Carbon fixation in photosynthetic organisms - Fusarium pseudograminearum
KEGG pathway fpu00710
Organism: Fusarium pseudograminearum (Eukaryotes > Fungi > Ascomycetes > Sordariomycetes)
The steps and any description are KEGG's general ones. This genome's genes are matched to them by orthology.
Class: Metabolism > Energy metabolism

Reductive pentose phosphate cycle (Calvin cycle) (module M00165, partly present)
1. CO2 + D-Ribulose 1,5-bisphosphate => 3-Phospho-D-glycerate. Reaction R00024. No gene is listed for this step.
2. 3-Phospho-D-glycerate => 3-Phospho-D-glyceroyl phosphate. ATP + 3-Phospho-D-glycerate <=> ADP + 3-Phospho-D-glyceroyl phosphate (R01512, EC 2.7.2.3). Catalysed by phosphoglycerate kinase: FPSE_05285.
3. 3-Phospho-D-glyceroyl phosphate => D-Glyceraldehyde 3-phosphate. D-Glyceraldehyde 3-phosphate + Orthophosphate + NAD+ <=> 3-Phospho-D-glyceroyl phosphate + NADH + H+ (R01061, EC 1.2.1.12). Catalysed by glyceraldehyde 3-phosphate dehydrogenase (phosphorylating): FPSE_00970.
4. D-Glyceraldehyde 3-phosphate <=> Glycerone phosphate (R01015, EC 5.3.1.1). Catalysed by triosephosphate isomerase (TIM): FPSE_01542.
5. D-Glyceraldehyde 3-phosphate + Glycerone phosphate => D-Fructose 1,6-bisphosphate. D-Fructose 1,6-bisphosphate <=> Glycerone phosphate + D-Glyceraldehyde 3-phosphate (R01068, EC 4.1.2.13). Catalysed by fructose-bisphosphate aldolase, class II: FPSE_02327, FPSE_10318.
6. D-Fructose 1,6-bisphosphate => D-Fructose 6-phosphate. D-Fructose 1,6-bisphosphate + H2O <=> D-Fructose 6-phosphate + Orthophosphate (R00762, EC 3.1.3.11). Catalysed by fructose-1,6-bisphosphatase I: FPSE_09674.
7. D-Fructose 6-phosphate + D-Glyceraldehyde 3-phosphate <=> D-Erythrose 4-phosphate + D-Xylulose 5-phosphate (R01067, EC 2.2.1.1). Catalysed by transketolase: FPSE_03896.
8. D-Erythrose 4-phosphate + Glycerone phosphate => Sedoheptulose 1,7-bisphosphate. Sedoheptulose 1,7-bisphosphate <=> Glycerone phosphate + D-Erythrose 4-phosphate (R01829, EC 4.1.2.13). Catalysed by fructose-bisphosphate aldolase, class II: FPSE_02327, FPSE_10318.
9. From the product of step 7: D-Erythrose 4-phosphate + D-Fructose 6-phosphate => Sedoheptulose 7-phosphate + D-Glyceraldehyde 3-phosphate. Sedoheptulose 7-phosphate + D-Glyceraldehyde 3-phosphate <=> D-Erythrose 4-phosphate + D-Fructose 6-phosphate (R08575, EC 2.2.1.2). Catalysed by transaldolase: FPSE_07708.
10. From the product of step 8: Sedoheptulose 1,7-bisphosphate => Sedoheptulose 7-phosphate. Sedoheptulose 1,7-bisphosphate + H2O <=> Sedoheptulose 7-phosphate + Orthophosphate (R01845, EC 3.1.3.37). Catalysed by sedoheptulose-bisphosphatase: FPSE_02096.
11. Sedoheptulose 7-phosphate + D-Glyceraldehyde 3-phosphate <=> D-Ribose 5-phosphate + D-Xylulose 5-phosphate (R01641, EC 2.2.1.1). Catalysed by transketolase: FPSE_03896.
12. D-Ribose 5-phosphate <=> D-Ribulose 5-phosphate (R01056, EC 5.3.1.6). Catalysed by ribose 5-phosphate isomerase A: FPSE_01923; ribose 5-phosphate isomerase B: FPSE_02326.
13. From the product of step 11: D-Xylulose 5-phosphate => D-Ribulose 5-phosphate. D-Ribulose 5-phosphate <=> D-Xylulose 5-phosphate (R01529, EC 5.1.3.1). Catalysed by ribulose-phosphate 3-epimerase: FPSE_04615.
14. D-Ribulose 5-phosphate => D-Ribulose 1,5-bisphosphate. Reaction R01523. No gene is listed for this step.

C4-dicarboxylic acid cycle, phosphoenolpyruvate carboxykinase type (module M00170, partly present)
1. Phosphoenolpyruvate => Oxaloacetate. Reaction R00345. No gene is listed for this step.
2. Oxaloacetate <=> L-Aspartate. L-Aspartate + 2-Oxoglutarate <=> Oxaloacetate + L-Glutamate (R00355, EC 2.6.1.1). Catalysed by aspartate aminotransferase, cytoplasmic: FPSE_01045, FPSE_02889, FPSE_09331; aspartate aminotransferase, mitochondrial: FPSE_01319.
3. L-Aspartate <=> Oxaloacetate. Reaction R00355 (FPSE_01045, FPSE_02889, FPSE_09331, FPSE_01319), as in step 2 of module M00170.
4. Oxaloacetate => Phosphoenolpyruvate. ATP + Oxaloacetate <=> ADP + Phosphoenolpyruvate + CO2 (R00341, EC 4.1.1.49). Catalysed by phosphoenolpyruvate carboxykinase (ATP): FPSE_07883.

Further reactions
Oxaloacetate => (S)-Malate. (S)-Malate + NAD+ <=> Oxaloacetate + NADH + H+ (R00342, EC 1.1.1.37). Catalysed by malate dehydrogenase: FPSE_01945, FPSE_08625.
Pyruvate <=> L-Alanine. L-Alanine + 2-Oxoglutarate <=> Pyruvate + L-Glutamate (R00258, EC 2.6.1.2). Catalysed by alanine transaminase: FPSE_05659.
(S)-Malate <=> Pyruvate + CO2. (S)-Malate + NADP+ <=> Pyruvate + CO2 + NADPH + H+ (R00216, EC 1.1.1.40). Catalysed by malate dehydrogenase (oxaloacetate-decarboxylating)(NADP+): FPSE_03192.
